MAPK8: predicted functional interactions
Reactome functional interaction network. Organism: Homo sapiens.

- MAPK8 has a predicted functional interaction (classifier score) with AKT1 (0.95), APBB2 (0.91), ARHGDIA (0.89), BAX (0.92), BCL2L1 (0.91), CASP3 (0.91), CDK4 (0.88), CDKN1A (0.91), CSK (0.89), CTNNB1 (0.91), ERN1 (0.88), FADD (0.88), GFPT1 (0.89), GSK3B (0.91), GSTP1 (0.92), HDAC1 (0.91), HRAS (0.92), HSF1 (0.93), HSP90AA1 (0.91), MAP2K1 (0.96), MAP2K2 (0.93), MAP3K4 (0.92), MAP3K7 (0.89), MAP4K3 (0.90), MAP4K5 (0.89), MAPK1 (0.89), MAPK8IP3 (0.94), MAPK9 (0.91), MAPKAP1 (0.89), MTOR (0.93), PDPK1 (0.88), PRKD1 (0.88), RAF1 (0.89), RHOA (0.93), RPS6KB1 (0.95), SIRT1 (0.90), SPAG9 (0.94), VRK2 (0.91).